Fe-Mo cofactor biosynthesis in Hwanghaeella grinnelliae

Class: Cofactor biosynthesis. Proteins placed by automatic annotation (unreviewed entries).

Other members. Genes: EOI86_22850 (A0A437QHC4)
